Path2Models BMID000000141465: Reactions with no subsystem
Organism: Phanerochaete chrysosporium RP-78
1 reaction.

1. biomass_reaction
   L-leucine + thymidine 5'-(tetrahydrogen triphosphate) + f240405e_c813_4660_8746_feccde52180d + L-proline + L-asparagine + L-glutamic acid + 2'-deoxyadenosine 5'-(tetrahydrogen triphosphate) + L-arginine + L-tryptophan + L-methionine + L-alanine + L-lysine + L-histidine + L-serine + adenosine 5'-(tetrahydrogen triphosphate) + L-Aspartic acid + 2'-deoxyguanosine 5'-(tetrahydrogen triphosphate) + 2'-deoxycytidine 5'-(tetrahydrogen triphosphate) + L-glutamine + L-cysteine + L-valine + L-isoleucine + L-threonine + L-tyrosine + PHENYLALANINE + aminoacetic acid <-> biomass  (intracellular)